A KEGG organism pathway
Organism: Methanolacinia petrolearia (Prokaryotes > Archaea > Methanobacteriota > Methanolacinia)
Derived from the reference map by orthology, which does not show that the pathway is active here.

Reaction sequence 1 (genes listed for only part of it)
1) Acetyl-CoA <=> Acetoacetyl-CoA. 2 Acetyl-CoA <=> CoA + Acetoacetyl-CoA (R00238, EC 2.3.1.9). Catalysed by acetyl-CoA C-acetyltransferase: Mpet_0551.
2) Acetoacetyl-CoA + Acetyl-CoA => (S)-3-Hydroxy-3-methylglutaryl-CoA. (S)-3-Hydroxy-3-methylglutaryl-CoA + CoA <=> Acetyl-CoA + H2O + Acetoacetyl-CoA (R01978, EC 2.3.3.10). Catalysed by hydroxymethylglutaryl-CoA synthase: Mpet_0552.
3) (S)-3-Hydroxy-3-methylglutaryl-CoA => (R)-Mevalonate. (R)-Mevalonate + CoA + 2 NADP+ <=> (S)-3-Hydroxy-3-methylglutaryl-CoA + 2 NADPH + 2 H+ (R02082, EC 1.1.1.34). Catalysed by hydroxymethylglutaryl-CoA reductase (NADPH): Mpet_0546.
4) (R)-Mevalonate => (R)-5-Phosphomevalonate. ATP + (R)-Mevalonate <=> ADP + (R)-5-Phosphomevalonate (R02245, EC 2.7.1.36). Catalysed by mevalonate kinase: Mpet_0759.
5) (R)-5-Phosphomevalonate => trans-Anhydromevalonate 5-phosphate. (R)-5-Phosphomevalonate <=> trans-Anhydromevalonate 5-phosphate + H2O (R12894, EC 4.2.1.182). Catalysed by phosphomecalonate degydratase small subunit: Mpet_2083; phosphomecalonate degydratase large subunit: Mpet_1883.
6) trans-Anhydromevalonate 5-phosphate => Isopentenyl phosphate. trans-Anhydromevalonate 5-phosphate <=> Isopentenyl phosphate + CO2 (R12895, EC 4.1.1.126). Catalysed by flavin prenyltransferase: Mpet_1885; anhydromevalonate phosphate decarboxylase: Mpet_1884.
7) From the product of step 3: (R)-Mevalonate => (R)-Mevalonate 3-phosphate. Reaction R10779. No gene is listed for this step.
8) (R)-Mevalonate 3-phosphate => (R)-Mevalonate 3,5-bisphosphate. Reaction R10780. No gene is listed for this step.
9) (R)-Mevalonate 3,5-bisphosphate => Isopentenyl phosphate. Reaction R10781. No gene is listed for this step.
10) Isopentenyl phosphate => Isopentenyl diphosphate. ATP + Isopentenyl phosphate <=> ADP + Isopentenyl diphosphate (R10093, EC 2.7.4.26). Catalysed by isopentenyl phosphate kinase: Mpet_0760.
11) Isopentenyl diphosphate <=> Dimethylallyl diphosphate (R01123, EC 5.3.3.2). Catalysed by isopentenyl-diphosphate Delta-isomerase: Mpet_0761.

Reaction sequence 2
1) Dimethylallyl diphosphate + Isopentenyl diphosphate => Geranyl diphosphate. Dimethylallyl diphosphate + Isopentenyl diphosphate <=> Diphosphate + Geranyl diphosphate (R01658, EC 2.5.1.1). Catalysed by geranylgeranyl diphosphate synthase, type I: Mpet_0763.
2) Geranyl diphosphate + Isopentenyl diphosphate => trans,trans-Farnesyl diphosphate. Geranyl diphosphate + Isopentenyl diphosphate <=> Diphosphate + trans,trans-Farnesyl diphosphate (R02003, EC 2.5.1.10). Catalysed by geranylgeranyl diphosphate synthase, type I: Mpet_0763.
3) trans,trans-Farnesyl diphosphate + Isopentenyl diphosphate => Geranylgeranyl diphosphate. trans,trans-Farnesyl diphosphate + Isopentenyl diphosphate <=> Diphosphate + Geranylgeranyl diphosphate (R02061, EC 2.5.1.29). Catalysed by geranylgeranyl diphosphate synthase, type I: Mpet_0763.

Further reactions
* trans,trans-Farnesyl diphosphate => di-trans,poly-cis-Undecaprenyl diphosphate. trans,trans-Farnesyl diphosphate + 8 Isopentenyl diphosphate <=> di-trans,poly-cis-Undecaprenyl diphosphate + 8 Diphosphate (R06447, EC 2.5.1.31). Catalysed by undecaprenyl diphosphate synthase: Mpet_0735.
* Geranylgeranyl diphosphate => tritrans,heptacis-Undecaprenyl diphosphate. Geranylgeranyl diphosphate + 7 Isopentenyl diphosphate <=> 7 Diphosphate + tritrans,heptacis-Undecaprenyl diphosphate (R09730, EC 2.5.1.89). Catalysed by tritrans,polycis-undecaprenyl-diphosphate synthase [geranylgeranyl-diphosphate specific]: Mpet_0736.

Compounds on the reference map, across all species
Pyruvate; Acetyl-CoA; D-Glyceraldehyde 3-phosphate; Isopentenyl diphosphate; Dimethylallyl diphosphate; Acetoacetyl-CoA; Geranyl diphosphate; Geranylgeranyl diphosphate; (S)-3-Hydroxy-3-methylglutaryl-CoA; (R)-Mevalonate; trans,trans-Farnesyl diphosphate; (R)-5-Phosphomevalonate; (2E,6E)-Farnesol; (R)-5-Diphosphomevalonate; all-trans-Hexaprenyl diphosphate; cis-1,4-Polyisoprene; 2-trans,6-trans-Farnesal; all-trans-Nonaprenyl diphosphate; all-trans-Octaprenyl diphosphate; all-trans-Heptaprenyl diphosphate; Protein C-terminal S-farnesyl-L-cysteine; di-trans,poly-cis-Undecaprenyl diphosphate; Protein C-terminal S-farnesyl-L-cysteine methyl ester; Phytyl diphosphate; ditrans,polycis-Polyprenyl diphosphate; Polyprenol; 2-C-Methyl-D-erythritol 4-phosphate; 4-(Cytidine 5'-diphospho)-2-C-methyl-D-erythritol; 2-Phospho-4-(cytidine 5'-diphospho)-2-C-methyl-D-erythritol; 1-Deoxy-D-xylulose 5-phosphate; 2-C-Methyl-D-erythritol 2,4-cyclodiphosphate; 1-Hydroxy-2-methyl-2-butenyl 4-diphosphate; Isoprene; 2-cis,6-trans-Farnesyl diphosphate; all-trans-Decaprenyl diphosphate; trans,octacis-Decaprenyl diphosphate; Farnesylcysteine; 2-cis,6-cis-Farnesyl diphosphate; tritrans,heptacis-Undecaprenyl diphosphate; trans,polycis-Polyprenyl diphosphate; S-Farnesyl protein; trans,trans-Farnesyl phosphate; Isopentenyl phosphate; (R)-Mevalonate 3-phosphate; (R)-Mevalonate 3,5-bisphosphate; trans-Anhydromevalonate 5-phosphate

The pathway described above: Terpenoid backbone biosynthesis - Methanolacinia petrolearia
KEGG pathway mpi00900
Class: Metabolism > Metabolism of terpenoids and polyketides

Terpenoids, also known as isoprenoids, are a large class of natural products consisting of isoprene (C5) units. There are two biosynthetic pathways, the mevalonate pathway and the non-mevalonate pathway or the MEP/DOXP pathway, for the terpenoid building blocks: isopentenyl diphosphate (IPP) and dimethylallyl diphosphate (DMAPP). The action of prenyltransferases then generates higher-order building blocks: geranyl diphosphate (GPP), farsenyl diphosphate (FPP), and geranylgeranyl diphosphate (GGPP), which are the precursors of monoterpenoids (C10), sesquiterpenoids (C15), and diterpenoids (C20), respectively. Condensation of these building blocks gives rise to the precursors of sterols (C30) and carotenoids (C40). The MEP/DOXP pathway is absent in higher animals and fungi, but in green plants the MEP/DOXP and mevalonate pathways co-exist in separate cellular compartments. The MEP/DOXP pathway, operating in the plastids, is responsible for the formation of essential oil monoterpenes and linalyl acetate, some sesquiterpenes, diterpenes, and carotenoids and phytol. The mevalonate pathway, operating in the cytosol, gives rise to triterpenes, sterols, and most sesquiterpenes.

Modules complete in this genome
* C10-C20 isoprenoid biosynthesis, bacteria (M00364)
* C10-C20 isoprenoid biosynthesis, archaea (M00365)
* C5 isoprenoid biosynthesis, mevalonate pathway, archaea (M00849)

Related pathways
* Glycolysis / Gluconeogenesis; Cysteine and methionine metabolism
